Dimethylallyl diphosphate biosynthesis in Pocillopora damicornis

Class: Isoprenoid biosynthesis. Proteins placed by automatic annotation (unreviewed entries).

Sub-pathway: dimethylallyl diphosphate from isopentenyl diphosphate
Step 1 of 1: isopentenyl-diphosphate Delta-isomerase (EC 5.3.3.2). Genes: pdam_00014949 (A0A3M6TPN0)
  isopentenyl diphosphate = dimethylallyl diphosphate [RHEA:23284]
